Organism: Yoonia litorea. Proteins placed by automatic annotation (unreviewed entries).

Member: enoyl-[acyl-carrier-protein] reductase (NADH) (EC 1.3.1.9). Genes: SAMN05444714_0455 (A0A1I6LEF4), SAMN05444714_1438 (A0A1I6M9Z2)
  a 2,3-saturated acyl-[ACP] + NAD(+) = a (2E)-enoyl-[ACP] + NADH + H(+) [RHEA:10240]
Member: beta-ketoacyl-[acyl-carrier-protein] synthase III (EC 2.3.1.180). Genes: fabH (SAMN05444714_1058, A0A1I6LZF8)
  malonyl-[ACP] + acetyl-CoA + H(+) = 3-oxobutanoyl-[ACP] + CO2 + CoA [RHEA:12080]
Member: 3-hydroxyacyl-[acyl-carrier-protein] dehydratase (EC 4.2.1.59). Genes: SAMN05444714_0457 (A0A1I6LED9)
  a (3R)-hydroxyacyl-[ACP] = a (2E)-enoyl-[ACP] + H2O [RHEA:13097]
Member: 3-oxoacyl-[acyl-carrier-protein] reductase (EC 1.1.1.100). Genes: SAMN05444714_0971 (A0A1I6LX58)
  a (3R)-hydroxyacyl-[ACP] + NADP(+) = a 3-oxoacyl-[ACP] + NADPH + H(+) [RHEA:17397]
Member: beta-ketoacyl-[acyl-carrier-protein] synthase I (EC 2.3.1.41); beta-ketoacyl-[acyl-carrier-protein] synthase II (EC 2.3.1.179). Genes: SAMN05444714_0974 (A0A1I6LWS6)
  a fatty acyl-[ACP] + malonyl-[ACP] + H(+) = a 3-oxoacyl-[ACP] + holo-[ACP] + CO2 [RHEA:22836]
  (9Z)-hexadecenoyl-[ACP] + malonyl-[ACP] + H(+) = 3-oxo-(11Z)-octadecenoyl-[ACP] + holo-[ACP] + CO2 [RHEA:55040]
Other members. Genes: SAMN05444714_0705 (A0A1I6LMP9), acpP (SAMN05444714_0972, A0A1I6LWP5)

Pathway: fatty acid biosynthesis (lipid metabolism) in Yoonia litorea.
